Organism: Oryza sativa ssp. indica
Source: MapMan bin assignment (PLAZA 5.0)

Peroxidase (8):
OsR498G0204100600.01, OsR498G0305715700.01, OsR498G0408606000.01, OsR498G0715018600.01, OsR498G0816581800.01, OsR498G0917876200.01, OsR498G1221041600.01, OsR498G1221042000.01

Monodehydroascorbate reductase (4):
OsR498G0204622400.01, OsR498G0917967100.01, OsR498G0204622200.01, OsR498G0815200700.01

Dehydroascorbate reductase (2):
OsR498G0509606800.01, OsR498G0611945200.01

Glutathione reductase (3):
OsR498G0204995900.01, OsR498G0305276500.01, OsR498G1018718600.01

Cyt-b561 electron shuttle hemoprotein (6):
OsR498G0815974500.01, OsR498G1019005800.01, OsR498G0306935300.01, OsR498G0815026400.01, OsR498G0204404400.01, OsR498G0408963000.01

Metabolism (26):
OsR498G0101791000.01, OsR498G0815068800.01, OsR498G0306381300.01, OsR498G0100091900.01, OsR498G0409505900.01, OsR498G0306468300.01, OsR498G0815508600.01, OsR498G0408279200.01, OsR498G1221615000.01, OsR498G1119403800.01, OsR498G0102527100.01, OsR498G0408287300.01, OsR498G0305644600.01, OsR498G0202876000.01, OsR498G0100670100.01, OsR498G0917355600.01, OsR498G0917974300.01, OsR498G1120431000.01, OsR498G0102328500.01, OsR498G1221061600.01, OsR498G0816473200.01, OsR498G0408283000.01, OsR498G1120467700.01, OsR498G1018728100.01, OsR498G1220911800.01,
OsR498G0202876200.01

MapMan bin: Redox homeostasis > ascorbate-based redox regulation
Identifier: 10.5
Parent bin: Redox homeostasis
Child terms with annotated genes: Redox homeostasis > ascorbate-based redox regulation > ascorbate peroxidase (APX) (8); Redox homeostasis > ascorbate-based redox regulation > monodehydroascorbate reductase (MDAR) (4); Redox homeostasis > ascorbate-based redox regulation > dehydroascorbate reductase (DHAR) (2); Redox homeostasis > ascorbate-based redox regulation > glutathione reductase (GR) (3); Redox homeostasis > ascorbate-based redox regulation > cyt-b561 electron shuttle hemoprotein (CYBASC) (6); Redox homeostasis > ascorbate-based redox regulation > ascorbate metabolism (26)
